L-proline degradation into L-glutamate in Brevundimonas aurantiaca

Class: Amino-acid degradation. Proteins placed by automatic annotation (unreviewed entries).

Sub-pathway: L-glutamate from L-proline
Step 2 of 2: L-glutamate gamma-semialdehyde dehydrogenase (EC 1.2.1.88); proline dehydrogenase (EC 1.5.5.2). Genes: GGQ93_002538 (A0A7W9C805)
  L-glutamate 5-semialdehyde + NAD(+) + H2O = L-glutamate + NADH + 2 H(+) [RHEA:30235]
  L-proline + a quinone = (S)-1-pyrroline-5-carboxylate + a quinol + H(+) [RHEA:23784]
